D-alanine biosynthesis in Dialister hominis

Class: Amino-acid biosynthesis. Proteins placed by automatic annotation (unreviewed entries).

Sub-pathway: D-alanine from L-alanine
Step 1 of 1: alanine racemase (EC 5.1.1.1). Genes: dal (Dia5BBH33_11550, A0A8D4UUH9)
  L-alanine = D-alanine [RHEA:20249]
